One subsystem of Path2Models BMID000000141975, a genome-scale metabolic model of Pseudogulbenkiania sp. (strain NH8B): 17 reactions and 19 genes.
The model assigns no subsystems; reactions are grouped by the KEGG pathway of their KEGG reaction, so a group may be only a fragment of its pathway. Arrows are two-way because the pipeline did not curate directions.

1. Acetyl-CoA:acetyl-CoA C-acetyltransferase, EC 2.3.1.16, 2.3.1.9
   CoA + acetoacetyl-CoA(4-) ⇌ 2 acetyl-CoA(4-)  (intracellular)
   Genes: NH8B_1485 or NH8B_2008 or NH8B_2779
   KEGG R00238

2. L-Kynurenine hydrolase, EC 3.7.1.3
   H2O + L-kynurenine zwitterion ⇌ H(+) + anthranilate + L-alanine zwitterion  (intracellular)
   Genes: NH8B_0024
   KEGG R00987

3. Formylkynurenine hydrolase, EC 3.7.1.3
   H(+) + N-formylanthranilate + L-alanine zwitterion ⇌ N-formyl-L-kynurenine zwitterion + H2O  (intracellular)
   Genes: NH8B_0024
   KEGG R03936

4. N-Formyl-L-kynurenine amidohydrolase, EC 3.5.1.9
   H(+) + L-kynurenine zwitterion + formate ⇌ N-formyl-L-kynurenine zwitterion + H2O  (intracellular)
   Genes: NH8B_0025
   KEGG R01959

5. 3-Hydroxy-L-kynurenine hydrolase, EC 3.7.1.3
   H2O + 3-hydroxy-L-kynurenine zwitterion ⇌ H(+) + L-alanine zwitterion + 3-hydroxyanthranilate  (intracellular)
   Genes: NH8B_0024
   KEGG R02668

6. R02670, EC 1.11.1.21, 1.11.1.6
   2 H(+) + 2 hydrogen peroxide + 2 superoxide + Cinnavalininate ⇌ 2 3-hydroxyanthranilate + 4 dioxygen  (intracellular)
   Genes: NH8B_1377
   KEGG R02670

7. 5-hydroxyindoleacetaldehyde:oxygen oxidoreductase, EC 1.2.3.1
   H(+) + (5-hydroxyindol-3-yl)acetate + hydrogen peroxide ⇌ (5-hydroxyindol-3-yl)acetaldehyde + H2O + dioxygen  (intracellular)
   Genes: NH8B_2544 or NH8B_3453
   KEGG R04904

8. 5-Hydroxyindoleacetaldehyde:NAD+ oxidoreductase, EC 1.2.1.3
   2 H(+) + NADH(2-) + (5-hydroxyindol-3-yl)acetate ⇌ (5-hydroxyindol-3-yl)acetaldehyde + H2O + NAD(+)  (intracellular)
   Genes: NH8B_2544 or NH8B_3453
   KEGG R04903

9. (S)-3-Hydroxybutanoyl-CoA:NAD+ oxidoreductase, EC 1.1.1.157, 1.1.1.211, 1.1.1.35
   H(+) + NADH(2-) + acetoacetyl-CoA(4-) ⇌ (S)-3-hydroxybutanoyl-CoA(4-) + NAD(+)  (intracellular)
   Genes: NH8B_2011 or NH8B_2631 or NH8B_0037 or NH8B_2169 or NH8B_2826
   KEGG R01975

10. (S)-3-Hydroxybutanoyl-CoA hydro-lyase, EC 4.2.1.-, 4.2.1.116, 4.2.1.17, 4.2.1.55
   H2O + crotonoyl-CoA(4-) ⇌ (S)-3-hydroxybutanoyl-CoA(4-)  (intracellular)
   Genes: NH8B_2170
   KEGG R03026

11. 2-oxoadipate dehydrogenase complex, EC 1.2.1.52, 1.2.4.2, 1.8.1.4, 2.3.1.61
   CoA + 2-oxoadipate(2-) + NAD(+) ⇌ NADH(2-) + CO(2) + glutaryl-CoA(5-)  (intracellular)
   Genes: NH8B_1012
   KEGG R01933

12. Glutaryl-CoA:(acceptor) 2,3-oxidoreductase (decarboxylating), EC 1.3.8.6, 1.3.99.7
   CO(2) + crotonoyl-CoA(4-) + a reduced electron-transfer flavoprotein ⇌ Electron-transferring flavoprotein + glutaryl-CoA(5-)  (intracellular)
   Genes: NH8B_0459
   KEGG R02488

13. Indole-3-acetaldehyde:NAD+ oxidoreductase, EC 1.2.1.3
   H2O + indole-3-acetaldehyde + NAD(+) ⇌ 2 H(+) + NADH(2-) + indole-3-acetate  (intracellular)
   Genes: NH8B_2544 or NH8B_3453
   KEGG R02678

14. 3-Indoleacetonitrile aminohydrolase, EC 3.5.5.1
   H(+) + indole-3-acetonitrile + 2 H2O ⇌ H(+) + NH4(+) + indole-3-acetate  (intracellular)
   Genes: NH8B_1273 or NH8B_1744
   KEGG R03093

15. L-tryptophan indole-lyase (deaminating; pyruvate-forming), EC 4.1.99.1
   H2O + L-tryptophan zwitterion ⇌ NH4(+) + pyruvate + indole  (intracellular)
   Genes: NH8B_1029
   KEGG R00673

16. N-Formylanthranilate amidohydrolase, EC 3.5.1.9
   H2O + N-formylanthranilate ⇌ H(+) + anthranilate + formate  (intracellular)
   Genes: NH8B_0025
   KEGG R00988

17. Aryl-formylamine amidohydrolase, EC 3.5.1.9
   H2O + 5-hydroxy-N-formylkynurenine ⇌ H(+) + 5-hydroxy-L-kynurenine + formate  (intracellular)
   Genes: NH8B_0025
   KEGG R04911

Genes: NH8B_2011, NH8B_2631, NH8B_0037, NH8B_2169, NH8B_2826, NH8B_1485, NH8B_2008, NH8B_2779, NH8B_0459, NH8B_0025, NH8B_1012, NH8B_0024, NH8B_1029, NH8B_2544, NH8B_3453, NH8B_1273, NH8B_1744, NH8B_1377, NH8B_2170

Subsystem: Tryptophan metabolism